Pathway: Arginine and proline metabolism - Paraburkholderia hospita
KEGG pathway phs00330
Organism: Paraburkholderia hospita (Prokaryotes > Bacteria > Betaproteobacteria > Paraburkholderia)
Genes are placed on KEGG's reference pathway by orthology. The organism may not use every step.
Class: Metabolism > Amino acid metabolism

## Arginine succinyltransferase pathway, arginine => glutamate (module M00879, complete in this genome)
1. L-Arginine => N2-Succinyl-L-arginine. Succinyl-CoA + L-Arginine <=> CoA + N2-Succinyl-L-arginine (R00832, EC 2.3.1.109). Catalysed by arginine N-succinyltransferase: astA (C2L64_10545), aruF (C2L64_10550).
2. N2-Succinyl-L-arginine => N2-Succinyl-L-ornithine. N2-Succinyl-L-arginine + 2 H2O <=> N2-Succinyl-L-ornithine + CO2 + 2 Ammonia (R04189, EC 3.5.3.23). Catalysed by succinylarginine dihydrolase: astB (C2L64_10535).
3. N2-Succinyl-L-ornithine => N-Succinyl-L-glutamate 5-semialdehyde. N2-Succinyl-L-ornithine + 2-Oxoglutarate <=> N-Succinyl-L-glutamate 5-semialdehyde + L-Glutamate (R04217, EC 2.6.1.81). Catalysed by succinylornithine aminotransferase: C2L64_10555.
4. N-Succinyl-L-glutamate 5-semialdehyde => N-Succinyl-L-glutamate. N-Succinyl-L-glutamate 5-semialdehyde + NAD+ + H2O <=> N-Succinyl-L-glutamate + NADH + H+ (R05049, EC 1.2.1.71). Catalysed by succinylglutamic semialdehyde dehydrogenase: astD (C2L64_10540).
5. N-Succinyl-L-glutamate => L-Glutamate. N-Succinyl-L-glutamate + H2O <=> L-Glutamate + Succinate (R00411, EC 3.5.1.96). Catalysed by succinylglutamate desuccinylase: astE (C2L64_10530).

## Proline biosynthesis, glutamate => proline (module M00015, complete in this genome)
1. L-Glutamate => L-Glutamyl 5-phosphate. ATP + L-Glutamate <=> ADP + L-Glutamyl 5-phosphate (R00239, EC 2.7.2.11). Catalysed by glutamate 5-kinase: C2L64_15780.
2. L-Glutamyl 5-phosphate => L-Glutamate 5-semialdehyde. L-Glutamate 5-semialdehyde + Orthophosphate + NADP+ <=> L-Glutamyl 5-phosphate + NADPH + H+ (R03313, EC 1.2.1.41). Catalysed by glutamate-5-semialdehyde dehydrogenase: C2L64_15445.
3. L-Glutamate 5-semialdehyde <=> (S)-1-Pyrroline-5-carboxylate. L-Glutamate 5-semialdehyde <=> (S)-1-Pyrroline-5-carboxylate + H2O (R03314). Non-enzymatic.
4. (S)-1-Pyrroline-5-carboxylate <=> L-Proline. L-Proline + NADP+ <=> (S)-1-Pyrroline-5-carboxylate + NADPH + H+ (R01251, EC 1.5.1.2). Catalysed by pyrroline-5-carboxylate reductase: C2L64_35000, C2L64_15095.

## Proline degradation, proline => glutamate (module M00970, complete in this genome)
1. L-Proline => (S)-1-Pyrroline-5-carboxylate. L-Proline + Quinone <=> (S)-1-Pyrroline-5-carboxylate + Hydroquinone (R01253, EC 1.5.5.2). Catalysed by proline dehydrogenase: C2L64_34085, C2L64_33760; RHH-type transcriptional regulator, proline utilization regulon repressor / proline dehydrogenase / delta 1-pyrroline-5-carboxylate dehydrogenase: putA (C2L64_17870), C2L64_49660.
2. (S)-1-Pyrroline-5-carboxylate <=> L-Glutamate 5-semialdehyde. L-Glutamate 5-semialdehyde <=> (S)-1-Pyrroline-5-carboxylate + H2O (R03314). Non-enzymatic.
3. L-Glutamate 5-semialdehyde => L-Glutamate. L-Glutamate 5-semialdehyde + NADP+ + H2O <=> L-Glutamate + NADPH + H+ (R13148, EC 1.2.1.88). Catalysed by 1-pyrroline-5-carboxylate dehydrogenase: pruA (C2L64_40675), pruA (C2L64_49635); RHH-type transcriptional regulator, proline utilization regulon repressor / proline dehydrogenase / delta 1-pyrroline-5-carboxylate dehydrogenase: putA, C2L64_49660.

## Polyamine biosynthesis, arginine => agmatine => putrescine => spermidine (module M00133, partly present)
1. L-Arginine => Agmatine. L-Arginine <=> Agmatine + CO2 (R00566, EC 4.1.1.19). Catalysed by arginine decarboxylase: C2L64_12295.
2. Agmatine => Putrescine. Agmatine + H2O <=> Putrescine + Urea (R01157, EC 3.5.3.11). Catalysed by agmatinase: speB (C2L64_33685).
3. New starting compound: S-Adenosyl-L-methionine => S-Adenosylmethioninamine. Reaction R00178. No gene is listed for this step.
4. S-Adenosylmethioninamine + Putrescine => Spermidine. S-Adenosylmethioninamine + Putrescine <=> 5'-Methylthioadenosine + Spermidine (R01920, EC 2.5.1.16). Catalysed by spermidine synthase: C2L64_35960.

## GABA biosynthesis, prokaryotes, putrescine => GABA (module M00136, partly present)
1. Putrescine => gamma-L-Glutamylputrescine. Reaction R07414. No gene is listed for this step.
2. gamma-L-Glutamylputrescine => gamma-Glutamyl-gamma-aminobutyraldehyde. gamma-L-Glutamylputrescine + H2O + Oxygen <=> gamma-Glutamyl-gamma-aminobutyraldehyde + Ammonia + Hydrogen peroxide (R07415, EC 1.4.3.-). Catalysed by gamma-glutamylputrescine oxidase: C2L64_22215, C2L64_22355, C2L64_49745, C2L64_36920, C2L64_20615.
3. gamma-Glutamyl-gamma-aminobutyraldehyde => 4-(L-gamma-Glutamylamino)butanoate. gamma-Glutamyl-gamma-aminobutyraldehyde + NAD+ + H2O <=> 4-(L-gamma-Glutamylamino)butanoate + NADH + H+ (R07417, EC 1.2.1.99). Catalysed by 4-(gamma-glutamylamino)butanal dehydrogenase: C2L64_34995, C2L64_22410. Alternatively: gamma-Glutamyl-gamma-aminobutyraldehyde + NADP+ + H2O <=> 4-(L-gamma-Glutamylamino)butanoate + NADPH + H+ (R07418, EC 1.2.1.99). Catalysed by 4-(gamma-glutamylamino)butanal dehydrogenase: C2L64_34995, C2L64_22410.
4. 4-(L-gamma-Glutamylamino)butanoate => 4-Aminobutanoate. Reaction R07419. No gene is listed for this step.

## GABA biosynthesis, eukaryotes, putrescine => GABA (module M00135, partly present)
1. Putrescine => N-Acetylputrescine. Reaction R01156. No gene is listed for this step.
2. N-Acetylputrescine => N4-Acetylaminobutanal. N-Acetylputrescine + H2O + Oxygen <=> N4-Acetylaminobutanal + Ammonia + Hydrogen peroxide (R04025, EC 1.4.3.4). Catalysed by monoamine oxidase: C2L64_21250.
3. N4-Acetylaminobutanal => 4-Acetamidobutanoate. N4-Acetylaminobutanal + NAD+ + H2O <=> 4-Acetamidobutanoate + NADH + H+ (R05050, EC 1.2.1.3). Catalysed by aldehyde dehydrogenase (NAD+): C2L64_28275, C2L64_36850, C2L64_36935, C2L64_22095, C2L64_29005, C2L64_12210, C2L64_40195, C2L64_10855, C2L64_06900, C2L64_28370, C2L64_27945.
4. 4-Acetamidobutanoate => 4-Aminobutanoate. Reaction R01987. No gene is listed for this step.

## Further reactions
  (S)-1-Pyrroline-5-carboxylate <=> L-Proline. L-Proline + NAD+ <=> (S)-1-Pyrroline-5-carboxylate + NADH + H+ (R01248, EC 1.5.1.2). Catalysed by pyrroline-5-carboxylate reductase: C2L64_35000, C2L64_15095.
  4-Guanidinobutanamide => 4-Guanidinobutanoate. 4-Guanidinobutanamide + H2O <=> 4-Guanidinobutanoate + Ammonia (R03180, EC 3.5.1.4). Catalysed by amidase: C2L64_00575, C2L64_07315, C2L64_35120, C2L64_41640, C2L64_08350, C2L64_27960, C2L64_41670, C2L64_25815.
  4-Guanidinobutanoate <=> 4-Aminobutanoate. 4-Guanidinobutanoate + H2O <=> 4-Aminobutanoate + Urea (R01990, EC 3.5.3.7). Catalysed by guanidinobutyrase: speB (C2L64_03530).
  Octopine => L-Arginine. Octopine + H2O + Acceptor <=> L-Arginine + Pyruvate + Reduced acceptor (R12707). Catalysed by octopine oxidase subunit A: C2L64_38595; octopine oxidase subunit B: C2L64_38605.
  4-Aminobutyraldehyde => 4-Aminobutanoate. 4-Aminobutyraldehyde + NADP+ + H2O <=> 4-Aminobutanoate + NADPH + H+ (R01986, EC 1.2.1.3). Catalysed by aldehyde dehydrogenase (NAD+): C2L64_28275, C2L64_36850, C2L64_36935, C2L64_22095, C2L64_29005, C2L64_12210, C2L64_40195, C2L64_10855, C2L64_06900, C2L64_28370, C2L64_27945.
  4-Aminobutyraldehyde => 4-Aminobutanoate. 4-Aminobutyraldehyde + NAD+ + H2O <=> 4-Aminobutanoate + NADH + H+ (R02549, EC 1.2.1.3). Catalysed by aldehyde dehydrogenase (NAD+): C2L64_28275, C2L64_36850, C2L64_36935, C2L64_22095, C2L64_29005, C2L64_12210, C2L64_40195, C2L64_10855, C2L64_06900, C2L64_28370, C2L64_27945.
  Putrescine => 4-Aminobutyraldehyde. Putrescine + Pyruvate <=> 4-Aminobutyraldehyde + L-Alanine (R08714, EC 2.6.1.113). Catalysed by putrescine---pyruvate transaminase: C2L64_22385.
  Creatine => Urea + Sarcosine. Creatine + H2O <=> Sarcosine + Urea (R01566, EC 3.5.3.3). Catalysed by creatinase: C2L64_23065.
  Creatinine <=> Creatine. Creatinine + H2O <=> Creatine (R01884, EC 3.5.2.10). Catalysed by creatinine amidohydrolase: C2L64_33375.
  Creatinine => N-Methylhydantoin. Creatinine + H2O <=> N-Methylhydantoin + Ammonia (R02922, EC 3.5.4.21). Catalysed by cytosine/creatinine deaminase: C2L64_05810.
  N-Methylhydantoin <=> N-Carbamoylsarcosine. ATP + N-Methylhydantoin + 2 H2O <=> ADP + Orthophosphate + N-Carbamoylsarcosine (R03187, EC 3.5.2.14). Catalysed by N-methylhydantoinase A: C2L64_22040, C2L64_30500, C2L64_21090; N-methylhydantoinase B: C2L64_22045, C2L64_30505, C2L64_21085.
  L-Glutamate 5-semialdehyde => L-Glutamate. L-Glutamate 5-semialdehyde + NAD+ + H2O <=> L-Glutamate + NADH + H+ (R00245, EC 1.2.1.88). Catalysed by 1-pyrroline-5-carboxylate dehydrogenase: pruA; RHH-type transcriptional regulator, proline utilization regulon repressor / proline dehydrogenase / delta 1-pyrroline-5-carboxylate dehydrogenase: putA, C2L64_49660.
  (S)-1-Pyrroline-5-carboxylate => L-Glutamate. (S)-1-Pyrroline-5-carboxylate + NAD+ + 2 H2O <=> L-Glutamate + NADH + H+ (R00707, EC 1.2.1.88). Catalysed by 1-pyrroline-5-carboxylate dehydrogenase: pruA; RHH-type transcriptional regulator, proline utilization regulon repressor / proline dehydrogenase / delta 1-pyrroline-5-carboxylate dehydrogenase: putA, C2L64_49660.
  L-Proline => Hydroxyproline. L-Proline + 2-Oxoglutarate + Oxygen <=> Hydroxyproline + Succinate + CO2 (R01252, EC 1.14.11.2). Catalysed by prolyl 4-hydroxylase: C2L64_25000.
  L-1-Pyrroline-3-hydroxy-5-carboxylate => Hydroxyproline. Hydroxyproline + NAD+ <=> L-1-Pyrroline-3-hydroxy-5-carboxylate + NADH + H+ (R03291, EC 1.5.1.2). Catalysed by pyrroline-5-carboxylate reductase: C2L64_35000, C2L64_15095.
  L-1-Pyrroline-3-hydroxy-5-carboxylate => Hydroxyproline. Hydroxyproline + NADP+ <=> L-1-Pyrroline-3-hydroxy-5-carboxylate + NADPH + H+ (R03293, EC 1.5.1.2). Catalysed by pyrroline-5-carboxylate reductase: C2L64_35000, C2L64_15095.
  L-4-Hydroxyglutamate semialdehyde => L-erythro-4-Hydroxyglutamate. L-erythro-4-Hydroxyglutamate + NADH + H+ <=> L-4-Hydroxyglutamate semialdehyde + NAD+ + H2O (R05051, EC 1.2.1.88). Catalysed by 1-pyrroline-5-carboxylate dehydrogenase: pruA; RHH-type transcriptional regulator, proline utilization regulon repressor / proline dehydrogenase / delta 1-pyrroline-5-carboxylate dehydrogenase: putA, C2L64_49660.
  L-erythro-4-Hydroxyglutamate => (4R)-4-Hydroxy-2-oxoglutarate. L-erythro-4-Hydroxyglutamate + 2-Oxoglutarate <=> (4R)-4-Hydroxy-2-oxoglutarate + L-Glutamate (R05052, EC 2.6.1.1). Catalysed by aspartate aminotransferase: C2L64_20850, C2L64_40670.
  L-1-Pyrroline-3-hydroxy-5-carboxylate => L-erythro-4-Hydroxyglutamate. L-1-Pyrroline-3-hydroxy-5-carboxylate + NAD+ + 2 H2O <=> L-erythro-4-Hydroxyglutamate + NADH + H+ (R04444, EC 1.2.1.88). Catalysed by 1-pyrroline-5-carboxylate dehydrogenase: pruA; RHH-type transcriptional regulator, proline utilization regulon repressor / proline dehydrogenase / delta 1-pyrroline-5-carboxylate dehydrogenase: putA, C2L64_49660.
  L-1-Pyrroline-3-hydroxy-5-carboxylate => L-erythro-4-Hydroxyglutamate. L-1-Pyrroline-3-hydroxy-5-carboxylate + NADP+ + 2 H2O <=> L-erythro-4-Hydroxyglutamate + NADPH + H+ (R04445, EC 1.2.1.88). Catalysed by 1-pyrroline-5-carboxylate dehydrogenase: pruA; RHH-type transcriptional regulator, proline utilization regulon repressor / proline dehydrogenase / delta 1-pyrroline-5-carboxylate dehydrogenase: putA, C2L64_49660.
  L-Proline <=> D-Proline (R01255, EC 5.1.1.4). Catalysed by proline racemase: C2L64_10395, C2L64_27320.
  1-Pyrroline-2-carboxylate => L-Proline. L-Proline + NAD+ <=> 1-Pyrroline-2-carboxylate + NADH + H+ (R01246, EC 1.5.1.1). Catalysed by 1-piperideine-2-carboxylate/1-pyrroline-2-carboxylate reductase [NAD(P)H]: C2L64_27315.
  1-Pyrroline-2-carboxylate => L-Proline. L-Proline + NADP+ <=> 1-Pyrroline-2-carboxylate + NADPH + H+ (R01249, EC 1.5.1.1). Catalysed by 1-piperideine-2-carboxylate/1-pyrroline-2-carboxylate reductase [NAD(P)H]: C2L64_27315.
  L-Ornithine <=> L-Proline. L-Ornithine <=> L-Proline + Ammonia (R00671, EC 4.3.1.12). Catalysed by ornithine cyclodeaminase: C2L64_35540.
  Peptide => L-Proline. Peptide + H2O <=> L-Proline + Peptide (R00135, EC 3.4.11.5). Catalysed by proline iminopeptidase: C2L64_33245.

## Modules complete in this genome
  Proline biosynthesis, glutamate => proline (M00015)
  Arginine succinyltransferase pathway, arginine => glutamate (M00879)
  Proline degradation, proline => glutamate (M00970)
